A KEGG organism pathway
Organism: Fundicoccus culcitae (Prokaryotes > Bacteria > Bacilli > Fundicoccus)
Genes are placed on KEGG's reference pathway by orthology. The organism may not use every step.

[Interactions and regulation (reference wiring, genes placed by orthology)]
  D-Ribose activates NRE15_12865 [rbsB].
  D-Galactose activates NRE15_11125 [mglB]/NRE15_11140 [mglB].

[Genes]
  NRE15_12865: substrate-binding domain-containing protein [K10439]
  NRE15_11125: galactose ABC transporter substrate-binding protein [K10540]
  NRE15_11140: galactose ABC transporter substrate-binding protein [K10540]

Name of this pathway: Bacterial chemotaxis - Fundicoccus culcitae
KEGG pathway fct02030
Class: Cellular Processes > Cell motility
